Acarbose and validamycin biosynthesis - Fulvivirga ulvae
KEGG pathway fua00525
Organism: Fulvivirga ulvae (Prokaryotes > Bacteria > Bacteroidota > Fulvivirga)
The steps and any description are KEGG's general ones. This genome's genes are matched to them by orthology.
Class: Metabolism > Biosynthesis of other secondary metabolites

## Reactions
D-Glucose 1-phosphate => dTDP-glucose. dTTP + D-Glucose 1-phosphate <=> Diphosphate + dTDP-glucose (R02328, EC 2.7.7.24). Catalysed by glucose-1-phosphate thymidylyltransferase: LVD17_05705, rfbA (LVD17_10825).
dTDP-glucose => dTDP-4-oxo-6-deoxy-D-glucose. dTDP-glucose <=> dTDP-4-oxo-6-deoxy-D-glucose + H2O (R06513, EC 4.2.1.46). Catalysed by dTDP-glucose 4,6-dehydratase: LVD17_07880, rfbB (LVD17_10820).
